Aminobenzoate degradation - Desulfofarcimen acetoxidans
KEGG pathway dae00627
Organism: Desulfofarcimen acetoxidans (Prokaryotes > Bacteria > Clostridia > Desulfofarcimen)
Projected from a reference pathway through KEGG orthologs, so not all of it need apply to this organism.
Class: Metabolism > Xenobiotics biodegradation and metabolism

Reactions:
* Phenol => 4-Hydroxybenzoate. 4-Hydroxybenzoate <=> Phenol + CO2 (R01238, EC 4.1.1.61). Catalysed by flavin prenyltransferase: Dtox_3063; 4-hydroxybenzoate decarboxylase subunit C: Dtox_0962.
* Gallate => 1,2,3-Trihydroxybenzene. Gallate <=> 1,2,3-Trihydroxybenzene + CO2 (R03247, EC 4.1.1.59). Catalysed by gallate decarboxylase subunit D: Dtox_1650.

Compounds on the reference map, across all species:
Catechol; Anthranilate; Phenol; 4-Hydroxybenzoate; Benzoate; 2,3-Dihydroxybenzoate; 3,4-Dihydroxybenzoate; Benzaldehyde; Aniline; p-Benzoquinone; Benzoyl-CoA; Hydroquinone; 4-Aminobenzoate; 3-Hydroxyanthranilate; 4-Hydroxybenzaldehyde; 4-Hydroxy-3-methoxy-benzaldehyde; 4-Nitrophenol; Crotonoyl-CoA; 1,2,3-Trihydroxybenzene; (S)-3-Hydroxybutanoyl-CoA; Gallate; o-Methoxyphenol; (R)-Mandelate; (S)-Mandelate; 2-Aminophenol; alpha-Oxo-benzeneacetic acid; Phloroglucinol; 2-Maleylacetate; 4-Nitrocatechol; Anthraniloyl-CoA; 4-Hydroxyaniline; Hydroxylaminobenzene; Phenolic phosphate; Benzene-1,2,4-triol; 4-Hydroxybenzoyl-CoA; (S)-4-Hydroxymandelate; 4-Nitrophenyl phosphate; 4-Hydroxyphenylglyoxylate; 2-Pyrone-4,6-dicarboxylate; 2-Aminomuconate semialdehyde; (1E)-4-Oxobut-1-ene-1,2,4-tricarboxylate; 4-Carboxy-2-hydroxymuconate semialdehyde; 2-Amino-5-oxocyclohex-1-enecarbonyl-CoA; 3-O-Methylgallate; Benzoyl phosphate; Vanillyl alcohol; 4-Aminobenzenesulfonate; Terephthalate; Parathion; Aminoparathion; Paraoxon; Diethylthiophosphoric acid; Diethylphosphoric acid; Vanillate; 4-Carboxy-4'-sulfoazobenzene; 4-Sulfocatechol; 3-Sulfomuconate; 4-Sulfolactone; Dihydrophloroglucinol; Nitrobenzene; Nitrosobenzene; 2-Hydroxy-1,4-benzoquinone; (R)-Mandelamide; 1,4-Cyclohexanedione; Benzonitrile; Benzamide; Syringic acid; 3-Nitrophenol; 3-Hydroxyaminophenol; Aminohydroquinone; Phenylboronic acid; o-Nitrobenzoate; o-Hydroxylaminobenzoate; Cyclopropanecarboxylate; Cyclopropanecarboxyl-CoA; 3-Hydroxy-5-oxohexanoate; 3-Hydroxy-5-oxohexanoyl-CoA; Thiobenzamide; Thiobenzamide S-oxide; Thiobenzamide S,S-dioxide; 5-Carboxyvanillic acid; 4-Carboxy-2-hydroxy-6-methoxy-6-oxohexa-2,4-dienoate; 5,5'-Dehydrodivanillate; 2,2',3-Trihydroxy-3'-methoxy-5,5'-dicarboxybiphenyl; 4-[2-(5-Carboxy-2-hydroxy-3-methoxyphenyl)-2-oxoethylidene]-2-hydroxy-2-pentenedioate; 4-Aminocatechol

Related pathways:
* Benzoate degradation; Tryptophan metabolism
